Dimethylallyl diphosphate biosynthesis in Olsenella profusa F0195

Class: Isoprenoid biosynthesis. Proteins placed by automatic annotation (unreviewed entries).

Sub-pathway: dimethylallyl diphosphate from (2E)-4-hydroxy-3-methylbutenyl diphosphate
Step 1 of 1: 4-hydroxy-3-methylbut-2-enyl diphosphate reductase (EC 1.17.7.4). Genes: ispH (HMPREF1316_2203, U2TXU1)
  isopentenyl diphosphate + 2 oxidized [2Fe-2S]-[ferredoxin] + H2O = (2E)-4-hydroxy-3-methylbut-2-enyl diphosphate + 2 reduced [2Fe-2S]-[ferredoxin] + 2 H(+) [RHEA:24488]
  dimethylallyl diphosphate + 2 oxidized [2Fe-2S]-[ferredoxin] + H2O = (2E)-4-hydroxy-3-methylbut-2-enyl diphosphate + 2 reduced [2Fe-2S]-[ferredoxin] + 2 H(+) [RHEA:24825]
